# Vesicle trafficking > Golgi-ER retrograde trafficking > vesicle tethering > DSL1 tethering complex > component MIP1

Organism: Chenopodium quinoa
Source: MapMan bin assignment (PLAZA 5.0)

Genes assigned to this bin (2):
- AUR62015114
- LOC110701947 (centromere/kinetochore protein zw10 homolog)

Identifier: 22.2.3.2.2
Parent bin: Vesicle trafficking > Golgi-ER retrograde trafficking > vesicle tethering > DSL1 tethering complex
